Organism: Aspergillus parasiticus. Proteins placed by automatic annotation (unreviewed entries).

Sub-pathway: formate from formaldehyde (glutathione route)
Step 1 of 3: S-(hydroxymethyl)glutathione synthase (EC 4.4.1.22). Genes: BDV34DRAFT_211322 (A0A5N6DTL6)
  S-(hydroxymethyl)glutathione = glutathione + formaldehyde [RHEA:22488]

Pathway: formaldehyde degradation (one-carbon metabolism) in Aspergillus parasiticus.
